Path2Models BMID000000141432: Nicotinate and nicotinamide metabolism
Organism: Cyanidioschyzon merolae strain 10D
8 reactions and 5 genes.
The model assigns no subsystems; reactions are grouped by the KEGG pathway of their KEGG reaction, so a group may be only a fragment of its pathway. Arrows are two-way because the pipeline did not curate directions.

reaction | equation | compartment | EC | gene rule | PMID
MNXR55770_i: Nicotinate-nucleotide:pyrophosphate phosphoribosyltransferase (carboxylating) | 2 H(+) + 5-phosphoribosyl diphosphate + quinolinate(2-) <=> diphosphate(3-) + CO(2) + nicotinate beta-D-ribonucleotide | intracellular | 2.4.2.19 | CYME_CMO013C [CMO013C] | -
MNXR3870_i: Nicotinate D-ribonucleotide phosphohydrolase | nicotinate beta-D-ribonucleotide + H2O <=> beta-D-ribosylnicotinate + phosphate | intracellular | 3.1.3.5 | CYME_CMS409C [CMS409C] | -
MNXR3836_i: ATP:nicotinamide-nucleotide adenylyltransferase | H(+) + nicotinate beta-D-ribonucleotide + ATP <=> diphosphate(3-) + deamido-NAD(2-) | intracellular | 2.7.7.1, 2.7.7.18 | CYME_CMF018C [CMF018C] | -
MNXR33034_i: Deamido-NAD+:L-glutamine amido-ligase (AMP-forming) | H2O + ATP + deamido-NAD(2-) + L-glutamine zwitterion <=> H(+) + diphosphate(3-) + AMP + NAD(+) + L-glutamate | intracellular | 6.3.1.5, 6.3.5.1 | CYME_CMT488C [CMT488C] | -
MNXR3827_i: ATP:nicotinamide-nucleotide adenylyltransferase | H(+) + ATP + beta-nicotinamide D-ribonucleotide <=> diphosphate(3-) + NAD(+) | intracellular | 2.7.7.1, 2.7.7.18 | CYME_CMF018C [CMF018C] | -
MNXR3769_i: deamido-NAD+:ammonia ligase (AMP-forming) | H(+) + diphosphate(3-) + AMP + NAD(+) <=> NH4(+) + ATP + deamido-NAD(2-) | intracellular | 6.3.1.5, 6.3.5.1 | CYME_CMT488C [CMT488C] | -
MNXR55749_i: Nicotinate D-ribonucleotide:diphosphate phosphoribosyltransferase | H(+) + nicotinate + 5-phosphoribosyl diphosphate <=> diphosphate(3-) + nicotinate beta-D-ribonucleotide | intracellular | 2.4.2.11 | CYME_CMG156C [CMG156C] | -
MNXR15016_i: Nicotinamide ribonucleotide phosphohydrolase | H2O + beta-nicotinamide D-ribonucleotide <=> beta-nicotinamide D-riboside + phosphate | intracellular | 3.1.3.5 | CYME_CMS409C [CMS409C] | -